External stimuli response > pathogen > effector-triggered immunity (ETI) network > R-type immune receptor (ZAR1)
Manihot esculenta, MapMan bin assignment (MapMan store resource 540)

Identifier: 26.9.2.9
Parent bin: External stimuli response > pathogen > effector-triggered immunity (ETI) network

Genes assigned to this bin (3):
- LOC110602305 (disease resistance RPP13-like protein 4)
- LOC110609538 (disease resistance RPP13-like protein 4)
- manes.05g098000
